Organism: Oceanospirillum multiglobuliferum. Proteins placed by automatic annotation (unreviewed entries).

Sub-pathway: L-histidine from 5-phospho-alpha-D-ribose 1-diphosphate
Step 1 of 9: ATP phosphoribosyltransferase (EC 2.4.2.17). Genes: hisG (BTE48_11360, A0A1T4KT93)
  1-(5-phospho-beta-D-ribosyl)-ATP + diphosphate = 5-phospho-alpha-D-ribose 1-diphosphate + ATP [RHEA:18473]
Step 2 of 9: phosphoribosyl-ATP diphosphatase (EC 3.6.1.31). Genes: hisE (BTE48_13860, A0A1T4S3B7)
  1-(5-phospho-beta-D-ribosyl)-ATP + H2O = 1-(5-phospho-beta-D-ribosyl)-5'-AMP + diphosphate + H(+) [RHEA:22828]
Step 3 of 9: phosphoribosyl-AMP cyclohydrolase (EC 3.5.4.19); phosphoribosyl-ATP diphosphatase (EC 3.6.1.31). Genes: hisI (BTE48_08075, A0A1T4PFZ9)
  1-(5-phospho-beta-D-ribosyl)-5'-AMP + H2O = 1-(5-phospho-beta-D-ribosyl)-5-[(5-phospho-beta-D-ribosylamino)methylideneamino]imidazole-4-carboxamide [RHEA:20049]
  1-(5-phospho-beta-D-ribosyl)-ATP + H2O = 1-(5-phospho-beta-D-ribosyl)-5'-AMP + diphosphate + H(+) [RHEA:22828]
Step 5 of 9: imidazole glycerol-phosphate synthase (EC 4.3.2.10). Genes: hisF (BTE48_07820, A0A1T4NJ75)
  5-[(5-phospho-1-deoxy-D-ribulos-1-ylimino)methylamino]-1-(5-phospho-beta-D-ribosyl)imidazole-4-carboxamide + L-glutamine = D-erythro-1-(imidazol-4-yl)glycerol 3-phosphate + 5-amino-1-(5-phospho-beta-D-ribosyl)imidazole-4-carboxamide + L-glutamate + H(+) [RHEA:24793]
Step 5 of 9: imidazole glycerol-phosphate synthase (EC 4.3.2.10); glutaminase (EC 3.5.1.2). Genes: hisH (BTE48_02780, A0A1T4L3W8), hisH (BTE48_07815, A0A1T4NKQ4)
  5-[(5-phospho-1-deoxy-D-ribulos-1-ylimino)methylamino]-1-(5-phospho-beta-D-ribosyl)imidazole-4-carboxamide + L-glutamine = D-erythro-1-(imidazol-4-yl)glycerol 3-phosphate + 5-amino-1-(5-phospho-beta-D-ribosyl)imidazole-4-carboxamide + L-glutamate + H(+) [RHEA:24793]
  L-glutamine + H2O = L-glutamate + NH4(+) [RHEA:15889]
Step 6 of 9: imidazoleglycerol-phosphate dehydratase (EC 4.2.1.19). Genes: hisB (BTE48_07810, A0A1T4NJG6)
  D-erythro-1-(imidazol-4-yl)glycerol 3-phosphate = 3-(imidazol-4-yl)-2-oxopropyl phosphate + H2O [RHEA:11040]
Step 7 of 9: histidinol-phosphate transaminase (EC 2.6.1.9). Genes: hisC (BTE48_05960, A0A1T4KP25), hisC (BTE48_01315, A0A1T4QWN0)
  L-histidinol phosphate + 2-oxoglutarate = 3-(imidazol-4-yl)-2-oxopropyl phosphate + L-glutamate [RHEA:23744]
Step 9 of 9: histidinol dehydrogenase (EC 1.1.1.23). Genes: hisD (BTE48_11355, A0A1T4KTC0)
  L-histidinol + 2 NAD(+) + H2O = L-histidine + 2 NADH + 3 H(+) [RHEA:20641]

Not placed at a step:
Other members. Genes: hisZ (BTE48_12285, A0A1T4RID8)

Pathway: L-histidine biosynthesis (amino-acid biosynthesis) in Oceanospirillum multiglobuliferum.
